D-alanine biosynthesis in Spirosoma endbachense

Class: Amino-acid biosynthesis. Proteins placed by automatic annotation (unreviewed entries).

Sub-pathway: D-alanine from L-alanine
Step 1 of 1: alanine racemase (EC 5.1.1.1). Genes: GJR95_08305 (A0A6P1VQX9)
  L-alanine = D-alanine [RHEA:20249]
